Butanoate metabolism in Priestia filamentosa

Class: Lipid metabolism. Proteins placed by automatic annotation (unreviewed entries).

Other members. Genes: BEH_23575 (A0A1X7G9R7)
